Type IV secretion system in Cystobacter fuscus DSM 52655

Genome GCF_002305875.1 (Myxococcota); 2 of 18 orthologous groups present.

- VirJ, Type IV secretion/DNA transfer system protein VirJ (COG3946): CYFUS_RS49435 (WP_095991589.1, 477 aa)
- TraF, Type IV secretion/DNA transfer system protease TraF (COG4959): CYFUS_RS45625 (WP_157759035.1, 282 aa)
Not found in this genome: VirB1 (COG6031), VirB2 (COG3838), VirB3 (COG3702), VirB4 (COG3451), VirB5 (COG6032), VirB6 (COG3704), VirB7 (COG6033), VirB8 (COG3736), VirB9 (COG3504), VirB10 (COG2948), VirB11 (COG0630), VirD2 (COG3843), VirD4 (COG3505), TrbD (COG5268), TrbF (COG3701), TrbL (COG3846)
